Organism: Panagrellus redivivus. Proteins placed by automatic annotation (unreviewed entries).

Member: diphthine--ammonia ligase (EC 6.3.1.14). Genes: A0A7E4VVF3
  diphthine-[translation elongation factor 2] + NH4(+) + ATP = diphthamide-[translation elongation factor 2] + AMP + diphosphate + H(+) [RHEA:19753]
Member: 2-(3-amino-3-carboxypropyl)histidine synthase (EC 2.5.1.108). Genes: A0A7E4VKA5
  L-histidyl-[translation elongation factor 2] + S-adenosyl-L-methionine = 2-[(3S)-amino-3-carboxypropyl]-L-histidyl-[translation elongation factor 2] + S-methyl-5'-thioadenosine + H(+) [RHEA:36783]
Member: diphthine methyl ester synthase (EC 2.1.1.314). Genes: A0A7E4VD33
  2-[(3S)-amino-3-carboxypropyl]-L-histidyl-[translation elongation factor 2] + 4 S-adenosyl-L-methionine = diphthine methyl ester-[translation elongation factor 2] + 4 S-adenosyl-L-homocysteine + 3 H(+) [RHEA:42652]
Other members. Genes: A0A7E4VTG7

Pathway: peptidyl-diphthamide biosynthesis (protein modification) in Panagrellus redivivus.
